Hopanoid biosynthesis in Paenibacillus agaridevorans

Class: Secondary metabolite biosynthesis. Proteins placed by automatic annotation (unreviewed entries).

Other members. Genes: PAT3040_07243 (A0A2R5F3N3)
